not assigned > no ontology > pumilio/Puf RNA-binding domain-containing protein;RNA > RNA binding
Chlamydomonas reinhardtii, MapMan bin assignment (MapMan 3, JGI v5.5)

Parent bin: not assigned > no ontology > pumilio/Puf RNA-binding domain-containing protein;RNA

Genes assigned to this bin (1):
- CHLRE_12g544700v5 (uncharacterized protein)
